Pathway: Nitrogen metabolism - Methylovulum psychrotolerans
KEGG pathway mpsy00910
Organism: Methylovulum psychrotolerans (Prokaryotes > Bacteria > other Gammaproteobacteria > Methylovulum)
Projected from a reference pathway through KEGG orthologs, so not all of it need apply to this organism.
Class: Metabolism > Energy metabolism

Assimilatory nitrate reduction, nitrate => ammonia (module M00531, partly present)
Step 1: Nitrate <=> Nitrite. Nitrite + Acceptor + H2O <=> Nitrate + Reduced acceptor (R00798, EC 1.7.99.-). Catalysed by assimilatory nitrate reductase catalytic subunit: CEK71_13690.
Step 2: Nitrite => Ammonia. Ammonia + 3 NAD+ + 2 H2O <=> Nitrite + 3 NADH + 3 H+ (R00787, EC 1.7.1.15, 1.7.1.4). Catalysed by nitrite reductase (NADH) large subunit: CEK71_13190; nitrite reductase (NADH) small subunit: nirD (CEK71_13185); nitrite reductase [NAD(P)H] large subunit: CEK71_13175. Alternatively: Ammonia + 3 NADP+ + 2 H2O <=> Nitrite + 3 NADPH + 3 H+ (R00789, EC 1.7.1.4). Catalysed by nitrite reductase [NAD(P)H] large subunit: CEK71_13175.

Other genes on the map
CEK71_01710: MFS transporter [K02575]
CEK71_13240: nickel ABC transporter substrate-binding protein [K15576]
CEK71_13235: nitrate ABC transporter permease [K15577]
CEK71_13230: nitrate/sulfonate/bicarbonate ABC transporter ATP-binding protein [K15578; EC 7.3.2.4]
CEK71_12970: cytochrome

Modules complete in this genome
Nitrogen fixation, nitrogen => ammonia (M00175)
